Pentose phosphate pathway in Rubneribacter badeniensis
Subsystem of 2070688.3 (emmamglass/ProbioticsAndWomensHealth), a genome-scale metabolic model of Rubneribacter badeniensis. It holds 15 reactions and 15 genes.
The model file names no subsystems; reactions are grouped by the subsystem or pathway that their identifiers have in BiGG, VMH, KEGG or MetaCyc, so a group may be only a fragment of its pathway.
The model names genes by KEGG entries, such as salx:SALLE_v1c03860. These are probably homologs, not this organism's own genes.

reaction | equation | compartment | EC | gene rule | PMID
Phosphoglucomutase | Ribose 1-phosphate <-> alpha-D-Ribose 5-phosphate | cytosol | 5.4.2.2, 5.4.2.7 | salx:SALLE_v1c03860 or glo:Glov_1605 | -
Transketolase | D-Xylulose5-phosphate + alpha-D-Ribose 5-phosphate <-> Glyceraldehyde3-phosphate + Sedoheptulose7-phosphate | cytosol | 2.2.1.1 | ele:Elen_1998 or ele:Elen_1997 | -
Transaldolase | Glyceraldehyde3-phosphate + Sedoheptulose7-phosphate <-> D-fructose-6-phosphate + D-Erythrose4-phosphate | cytosol | 2.2.1.2 | ele:Elen_1087 | -
D-Fructose 6-phosphate:D-glyceraldehyde-3-phosphate glycolaldehyde transferase | D-Xylulose5-phosphate + D-Erythrose4-phosphate <-> Glyceraldehyde3-phosphate + 6-O-phosphonato-beta-D-fructofuranose | cytosol | 2.2.1.1 | ele:Elen_1998 or ele:Elen_1997 | -
2-Deoxy-D-Ribose-5-Phosphate Acetaldehyde-Lyase (D-Glyceraldehyde-3-Phosphate-Forming) | deoxyribose-5-phosphate <-> Acetaldehyde + Glyceraldehyde3-phosphate | cytosol | 4.1.2.4 | tid:Thein_0176 | -
Ribokinase | D-Ribose + ATP <-> ADP + H+ + ribose-5-phosphate | cytosol | 2.7.1.15 | amq:AMETH_1761 | -
5-phosphoribose pyrophosphorylase | ribose-5-phosphate + ATP <-> AMP + H+ + PRPP | cytosol | 2.7.6.1 | eyy:EGYY_01940 | -
5-phosphoribose isomerase | ribose-5-phosphate <-> D-Ribulose5-phosphate | cytosol | 5.3.1.6 | ele:Elen_1034 or lpil:LIP_3097 | -
Erythrose-4-Phosphate Epimerase | D-Ribulose5-phosphate <-> D-Xylulose5-phosphate | cytosol | 5.1.3.1 | eyy:EGYY_17550 | -
Phosphogluconate Dehydrogenase (Decarboxylating) | 6-Phospho-D-gluconate + NADP <-> NADPH + CO2 + D-Ribulose5-phosphate | cytosol | 1.1.1.351, 1.1.1.44 | snu:SPNA45_01674 | -
beta-D-Glucose:NADP+ 1-oxoreductase | NADP + beta-D-Glucose <-> Gluconolactone + NADPH + H+ | cytosol | 1.1.1.119, 1.1.1.47 | lros:LROSL1_2475 or ele:Elen_0360 | -
beta-D-Glucose:NAD+ 1-oxoreductase | NAD + beta-D-Glucose <-> NADH + H+ + Gluconolactone | cytosol | 1.1.1.118, 1.1.1.47 | lros:LROSL1_2475 or ele:Elen_0360 | -
glyceraldehyde ferredoxin oxidoreductase | H2O + D-Glyceraldehyde + Oxidizedferredoxin <-> 3 H+ + Glycerate + Reducedferredoxin | cytosol | 1.2.7.5 | gpa:GPA_25520 | -
2-Deoxy-D-ribose 1-phosphate 1,5-phosphomutase | deoxyribose-1-phosphate <-> deoxyribose-5-phosphate | cytosol | 5.4.2.7 | - | -
Deoxyribokinase | deoxyribose-5-phosphate + ADP + H+ <-> Thyminose + ATP | cytosol | 2.7.1.15 | amq:AMETH_1761 | -

Genes: ele:Elen_1087, eyy:EGYY_01940, ele:Elen_1034, lpil:LIP_3097, salx:SALLE_v1c03860, glo:Glov_1605, ele:Elen_1998, ele:Elen_1997, amq:AMETH_1761, lros:LROSL1_2475, ele:Elen_0360, eyy:EGYY_17550, gpa:GPA_25520, tid:Thein_0176, snu:SPNA45_01674